MapMan bin: Phytohormone action > brassinosteroid > conjugation and degradation > brassinosteroid hydroxylase (CYP72B)
Species: Capsicum annuum
Database: MapMan bin assignment (PLAZA 5.0)
Identifier: 11.3.3.2
Parent bin: Phytohormone action > brassinosteroid > conjugation and degradation

Genes assigned to this bin (1):
- CAN.G438.80
